A KEGG organism pathway
Organism: Pseudomonas imrae (Prokaryotes > Bacteria > other Gammaproteobacteria > Pseudomonas)
Projected from a reference pathway through KEGG orthologs, so not all of it need apply to this organism.
Only part of this genome's gene assignments is listed here.

## Reactions
5-Aminopentanoate <=> 5-Oxopentanoate. 5-Aminopentanoate + 2-Oxoglutarate <=> 5-Oxopentanoate + L-Glutamate (R02274, EC 2.6.1.48). Catalysed by 4-aminobutyrate aminotransferase / (S)-3-amino-2-methylpropionate transaminase / 5-aminovalerate transaminase: OQ460_20205; 5-aminovalerate/4-aminobutyrate aminotransferase: gabT (OQ460_01835).
5-Oxopentanoate <=> Glutarate. 5-Oxopentanoate + NAD+ + H2O <=> Glutarate + NADH + H+ (R02401, EC 1.2.1.20). Catalysed by succinate-semialdehyde dehydrogenase / glutarate-semialdehyde dehydrogenase: gabD (OQ460_01830).
(S)-2-Hydroxyglutarate => 2-Oxoglutarate. (S)-2-Hydroxyglutarate + Quinone <=> 2-Oxoglutarate + Hydroquinone (R12217, EC 1.1.5.13). Catalysed by (S)-2-hydroxyglutarate dehydrogenase: lhgO (OQ460_13605).
Glutarate => Glutaryl-CoA. Glutarate + Succinyl-CoA <=> Glutaryl-CoA + Succinate (R13035, EC 2.8.3.-). Catalysed by glutaryl-CoA transferase: OQ460_01415.
Crotonoyl-CoA => (S)-3-Hydroxybutanoyl-CoA. (S)-3-Hydroxybutanoyl-CoA <=> Crotonoyl-CoA + H2O (R03026, EC 4.2.1.17). Catalysed by enoyl-CoA hydratase: OQ460_11925; 3-hydroxyacyl-CoA dehydrogenase / enoyl-CoA hydratase / 3-hydroxybutyryl-CoA epimerase / enoyl-CoA isomerase: fadB (OQ460_08625).
(S)-3-Hydroxybutanoyl-CoA <=> Acetoacetyl-CoA. (S)-3-Hydroxybutanoyl-CoA + NAD+ <=> Acetoacetyl-CoA + NADH + H+ (R01975, EC 1.1.1.35). Catalysed by 3-hydroxyacyl-CoA dehydrogenase / enoyl-CoA hydratase / 3-hydroxybutyryl-CoA epimerase / enoyl-CoA isomerase: fadB.
L-Lysine <=> D-Lysine (R00460, EC 5.1.1.10). Catalysed by amino-acid racemase: alr (OQ460_23665).
Delta1-Piperideine-2-carboxylate => L-Pipecolate. L-Pipecolate + NADP+ <=> Delta1-Piperideine-2-carboxylate + NADPH + H+ (R02203, EC 1.5.1.21). Catalysed by delta1-piperideine-2-carboxylate reductase: OQ460_11825.
[Dihydrolipoyllysine-residue succinyltransferase] S-glutaryldihydrolipoyllysine => Glutaryl-CoA. Glutaryl-CoA + Enzyme N6-(dihydrolipoyl)lysine <=> CoA + [Dihydrolipoyllysine-residue succinyltransferase] S-glutaryldihydrolipoyllysine (R02571, EC 2.3.1.61). Catalysed by 2-oxoglutarate dehydrogenase E2 component (dihydrolipoamide succinyltransferase): odhB (OQ460_17520).
Enzyme N6-(dihydrolipoyl)lysine => Enzyme N6-(lipoyl)lysine. Enzyme N6-(dihydrolipoyl)lysine + NAD+ <=> Enzyme N6-(lipoyl)lysine + NADH + H+ (R07618, EC 1.8.1.4). Catalysed by dihydrolipoyl dehydrogenase: lpdA (OQ460_15525), lpdA (OQ460_17515).

Name of this pathway: Lysine degradation - Pseudomonas imrae
KEGG pathway pim00310
Class: Metabolism > Amino acid metabolism
